Pathway: Autophagy - yeast - Eremothecium cymbalariae
KEGG pathway erc04138
Organism: Eremothecium cymbalariae (Eukaryotes > Fungi > Ascomycetes > Saccharomycetes)
Derived from the reference map by orthology, which does not show that the pathway is active here.
Only part of this genome's gene assignments is listed here.
Class: Cellular Processes > Transport and catabolism

Interactions and regulation (reference wiring, genes placed by orthology):
  Ecym_5349 [KRAS] activates Ecym_2203 [PKA]/Ecym_8095 [PKA].
  Ecym_2203 [PKA]/Ecym_8095 [PKA] indirectly inhibits Ecym_8400 [ULK2] and Ecym_2816 [ATG13] by phosphorylation.
  Ecym_2816 [ATG13] activates Ecym_8078 [ATG9], Ecym_8400 [ULK2] and the complex of Ecym_7020 [ATG17] + Ecym_4754 [ATG31] + Ecym_2379 [ATG29].
  Ecym_8400 [ULK2] activates Ecym_8078 [ATG9] and Ecym_6491 [ATG2] by phosphorylation.
  Ecym_8400 [ULK2] activates Ecym_3438 [ATG14].
  Ecym_6491 [ATG2] activates Ecym_8078 [ATG9] and Ecym_3559 [WIPI1_2]/Ecym_7072 [WIPI1_2].
  Ecym_8078 [ATG9] binds Ecym_7030 [ATG23] and Ecym_7456 [ATG11].
  Ecym_8078 [ATG9] activates Ecym_3559 [WIPI1_2]/Ecym_7072 [WIPI1_2].
  Ecym_3438 [ATG14] binds Ecym_8075 [ATG38] and Ecym_8304 [BECN].
  Ecym_8304 [BECN] binds Ecym_4166 [PIK3C3].
  Ecym_4166 [PIK3C3] activates 1-Phosphatidyl-D-myo-inositol by phosphorylation.
  Ecym_8075 [ATG38] binds Ecym_8304 [BECN] and Ecym_4166 [PIK3C3].
  The complex of Ecym_7020 [ATG17] + Ecym_4754 [ATG31] + Ecym_2379 [ATG29] activates Ecym_8078 [ATG9].
  Ecym_1293 [MLST8] binds Ecym_3152 [MTOR].
  The complex of Ecym_8400 [ULK2] + Ecym_5588 [SNF1] + Ecym_8399 [SAK1] + Ecym_2302 [ELM1] activates Ecym_5588 [SNF1] by phosphorylation.
  Ecym_5588 [SNF1] indirectly activates Ecym_8400 [ULK2].
  Ecym_5237 [ACTR2] group (Ecym_5237 [ACTR2], Ecym_3153 [ACTR3], Ecym_4322 [ARPC5], Ecym_3396 [ARPC4], Ecym_2764 [ARPC3], Ecym_2274 [ARPC1A_B], Ecym_2510 [ARPC2]) activates Ecym_7456 [ATG11].
  Ecym_4792 [SPT]/Ecym_5558 [SPT] inhibits the complex of Ecym_3152 [MTOR] + Ecym_1293 [MLST8].
  The complex of Ecym_3152 [MTOR] + Ecym_1293 [MLST8] activates Ecym_7473 [SCH9] by phosphorylation.
  The complex of Ecym_3152 [MTOR] + Ecym_1293 [MLST8] inhibits Ecym_2816 [ATG13] by phosphorylation.
  Ecym_7473 [SCH9] inhibits Ecym_7361 [MAPK7] and Ecym_1508 [RIM15].
  Ecym_7361 [MAPK7] inhibits Ecym_2203 [PKA]/Ecym_8095 [PKA] by phosphorylation.
  Ecym_1508 [RIM15] activates Ecym_2301 [MSN2_4].
  Ecym_1508 [RIM15] inhibits Ecym_4153 [UME6] by phosphorylation.
  Ecym_4153 [UME6] represses expression of Ecym_4675 [GABARAP].
  The complex of Ecym_4565 [IGBP1] + Ecym_3152 [MTOR] + Ecym_1293 [MLST8] + Ecym_8052 [PPP2C] activates Ecym_4565 [IGBP1] by phosphorylation.
  Ecym_4565 [IGBP1] activates Ecym_8052 [PPP2C].
  Ecym_8052 [PPP2C] indirectly inhibits Ecym_8400 [ULK2] by dephosphorylation.
  Ecym_4669 [TIPRL] inhibits Ecym_4565 [IGBP1].
  Ecym_4788 [EIF2S1] activates Ecym_4497 [GCN4].
  The complex of Ecym_8400 [ULK2] + Ecym_2531 [PHO85] + Ecym_3226 [PCL5] inhibits Ecym_4497 [GCN4] by phosphorylation.
  Ecym_4203 [IPMK] indirectly inhibits 1-Phosphatidyl-1D-myo-inositol 3-phosphate.
  1-Phosphatidyl-1D-myo-inositol 3-phosphate activates Ecym_3559 [WIPI1_2]/Ecym_7072 [WIPI1_2].
  Ecym_3487 [PIK3R4] activates Ecym_4166 [PIK3C3].
  Ecym_7181 [MTMR6_7_8] activates 1-Phosphatidyl-1D-myo-inositol 3-phosphate by dephosphorylation.
  Ecym_8412 [ATG10] activates Ecym_3073 [ATG12].
  Ecym_2407 [ATG5] binds Ecym_3073 [ATG12].
  Ecym_5622 [ATG16] binds the complex of Ecym_2407 [ATG5] + Ecym_3073 [ATG12].
  The complex of Ecym_3073 [ATG12] + Ecym_2407 [ATG5] + Ecym_5622 [ATG16] indirectly activates Ecym_4675 [GABARAP].
  The complex of Ecym_3073 [ATG12] + Ecym_2407 [ATG5] + Ecym_5622 [ATG16] activates Ecym_2121 [ATG3].
  Ecym_2121 [ATG3] activates Ecym_4675 [GABARAP].
  Ecym_6474 [ATG4] activates Ecym_4675 [GABARAP].
  Ecym_6474 [ATG4] inhibits the complex of Phosphatidylethanolamine + Ecym_4675 [GABARAP].

Genes:
  Ecym_4792: hypothetical protein [K00654; EC 2.3.1.50]
  Ecym_5558: hypothetical protein [K00654; EC 2.3.1.50]
  Ecym_4166: hypothetical protein [K00914; EC 2.7.1.137]
  Ecym_4203: hypothetical protein [K00915; EC 2.7.1.140, 2.7.1.151]
  Ecym_3018: Hypothetical protein [K01336; EC 3.4.21.48, 3.4.21.-]
  Ecym_2396: Hypothetical protein [K01381; EC 3.4.23.25]
  Ecym_4788: translation initiation factor 2 subunit 1 [K03237]
  Ecym_2203: Hypothetical protein [K04345; EC 2.7.11.11]
  Ecym_8095: Hypothetical protein [K04345; EC 2.7.11.11]
  Ecym_8052: Hypothetical protein [K04382; EC 3.1.3.16]
  Ecym_7361: hypothetical protein [K04464; EC 2.7.11.24]
  Ecym_4322: hypothetical protein [K05754]
  Ecym_3396: Hypothetical protein [K05755]
  Ecym_2764: Hypothetical protein [K05756]
  Ecym_2274: Hypothetical protein [K05757]
  Ecym_2510: Hypothetical protein [K05758]
  Ecym_7426: hypothetical protein [K06027; EC 3.6.4.6]
  Ecym_2531: Hypothetical protein [K06655; EC 2.7.11.22]
  Ecym_1040: hypothetical protein [K06902]
  Ecym_3152: Hypothetical protein [K07203; EC 2.7.11.1]
  Ecym_5349: hypothetical protein [K07827]
  Ecym_3028: Hypothetical protein [K07897; EC 3.6.5.2]
  Ecym_1293: hypothetical protein [K08266]
  Ecym_8400: Hypothetical protein [K08269; EC 2.7.11.1]
  Ecym_7020: hypothetical protein [K08329]
  Ecym_7456: hypothetical protein [K08330]
  Ecym_2816: Hypothetical protein [K08331]
  Ecym_3487: Hypothetical protein [K08333; EC 2.7.11.1]
  Ecym_8304: Hypothetical protein [K08334]
  Ecym_3438: Hypothetical protein [K08335]
  Ecym_3073: Hypothetical protein [K08336]
  Ecym_8412: Hypothetical protein [K08338]
  Ecym_2407: Hypothetical protein [K08339]
  Ecym_5622: hypothetical protein [K08340]
  Ecym_4675: hypothetical protein [K08341]
  Ecym_6474: hypothetical protein [K08342; EC 3.4.22.-]
  Ecym_2121: Hypothetical protein [K08343]
  Ecym_2131: Hypothetical protein [K08493]
  Ecym_1203: hypothetical protein [K08502]
  Ecym_7023: hypothetical protein [K08516]
  Ecym_4153: transcriptional regulatory protein UME6 [K09243]
  Ecym_4497: general control protein GCN4 [K09464]
  Ecym_2301: zinc finger protein MSN2/4 [K09468]
  Ecym_2242: Hypothetical protein [K12479]
  Ecym_5588: hypothetical protein [K12761; EC 2.7.11.1]
  Ecym_1508: hypothetical protein [K12767; EC 2.7.11.36]
  Ecym_5408: hypothetical protein [K14209]
  Ecym_8249: Hypothetical protein [K14209]
  Ecym_7184: hypothetical protein [K15296]
  Ecym_2302: Hypothetical protein [K16314; EC 2.7.11.1]
  Ecym_5237: hypothetical protein [K17260]
  Ecym_4565: hypothetical protein [K17606]
  Ecym_4669: type 2A phosphatase activator TIP41 [K17607]
  Ecym_2493: Hypothetical protein [K17900; EC 3.1.1.3]
  Ecym_6491: hypothetical protein [K17906]
  Ecym_8078: Hypothetical protein [K17907]
  Ecym_3559: Hypothetical protein [K17908]
  Ecym_7072: hypothetical protein [K17908]
  Ecym_7030: hypothetical protein [K17909]
  Ecym_7181: hypothetical protein [K18083; EC 3.1.3.64, 3.1.3.95]
  Ecym_3153: Hypothetical protein [K18584]
  Ecym_7473: hypothetical protein [K19800; EC 2.7.11.1]
  Ecym_3592: Hypothetical protein [K20177]
  Ecym_6179: hypothetical protein [K20178]
  Ecym_2458: Hypothetical protein [K20179]
  Ecym_2543: Hypothetical protein [K20180]
  Ecym_4215: hypothetical protein [K20181]
  Ecym_3260: Hypothetical protein [K20182]
  Ecym_3244: Hypothetical protein [K20183]
  Ecym_5534: hypothetical protein [K20184]
  Ecym_3058: Hypothetical protein [K20195]
  Ecym_2379: Hypothetical protein [K21143]
  Ecym_4754: hypothetical protein [K21144]
  Ecym_8075: Hypothetical protein [K21145]
  Ecym_5410: hypothetical protein [K21155]
  Ecym_3432: Hypothetical protein [K21156]
  Ecym_8399: Hypothetical protein [K21157; EC 2.7.11.1]
  Ecym_3226: PHO85 cyclin-5 [K21197]
